Protein lipoylation via endogenous pathway in Acetobacter persici

Class: Protein modification. Proteins placed by automatic annotation (unreviewed entries).

Sub-pathway: protein N(6)-(lipoyl)lysine from octanoyl-[acyl-carrier-protein]
Step 1 of 2: lipoyl(octanoyl) transferase (EC 2.3.1.181). Genes: lipB (DmAi_05030, A0A6V8I4U5)
  octanoyl-[ACP] + L-lysyl-[protein] = N(6)-octanoyl-L-lysyl-[protein] + holo-[ACP] + H(+) [RHEA:17665]
Step 2 of 2: lipoyl synthase (EC 2.8.1.8). Genes: lipA (DmAi_06060, A0A6V8I6B1)
  [[Fe-S] cluster scaffold protein carrying a second [4Fe-4S](2+) cluster] + N(6)-octanoyl-L-lysyl-[protein] + 2 oxidized [2Fe-2S]-[ferredoxin] + 2 S-adenosyl-L-methionine + 4 H(+) = [[Fe-S] cluster scaffold protein] + N(6)-[(R)-dihydrolipoyl]-L-lysyl-[protein] + 4 Fe(3+) + 2 hydrogen sulfide + 2 5'-deoxyadenosine + 2 L-methionine + 2 reduced [2Fe-2S]-[ferredoxin] [RHEA:16585]
